Organism: Tannerella forsythia 92A2. Proteins placed by automatic annotation (unreviewed entries).

Sub-pathway: L-serine from 3-phospho-D-glycerate
Step 2 of 3: phosphoserine transaminase (EC 2.6.1.52). Genes: serC (BFO_0193, G8UIW7)
  O-phospho-L-serine + 2-oxoglutarate = 3-phosphooxypyruvate + L-glutamate [RHEA:14329]
  4-(phosphooxy)-L-threonine + 2-oxoglutarate = (R)-3-hydroxy-2-oxo-4-phosphooxybutanoate + L-glutamate [RHEA:16573]

Pathway: L-serine biosynthesis (amino-acid biosynthesis) in Tannerella forsythia 92A2.
